A KEGG organism pathway
Organism: Geobacillus genomosp. 3 (Prokaryotes > Bacteria > Bacilli > Geobacillus)
Projected from a reference pathway through KEGG orthologs, so not all of it need apply to this organism.

## Reaction sequence 1 (genes listed for only part of it)
1. 3,4-Dihydroxyphenylacetate <=> 2-Hydroxy-5-carboxymethylmuconate semialdehyde. Reaction R03303. No gene is listed for this step.
2. 2-Hydroxy-5-carboxymethylmuconate semialdehyde <=> 5-Carboxymethyl-2-hydroxymuconate. 2-Hydroxy-5-carboxymethylmuconate semialdehyde + NAD+ + H2O <=> 5-Carboxymethyl-2-hydroxymuconate + NADH + H+ (R04418, EC 1.2.1.60). Catalysed by 5-carboxymethyl-2-hydroxymuconic-semialdehyde dehydrogenase: M493_15775.
3. 5-Carboxymethyl-2-hydroxymuconate <=> 5-Carboxy-2-oxohept-3-enedioate (R04379, EC 5.3.3.10). Catalysed by 5-carboxymethyl-2-hydroxymuconate isomerase: M493_15780.
4. 5-Carboxy-2-oxohept-3-enedioate => 2-Hydroxyhepta-2,4-dienedioate. 5-Carboxy-2-oxohept-3-enedioate <=> 2-Hydroxyhepta-2,4-dienedioate + CO2 (R04380, EC 4.1.1.68). Catalysed by 5-oxopent-3-ene-1,2,5-tricarboxylate decarboxylase / 2-hydroxyhepta-2,4-diene-1,7-dioate isomerase: M493_15785, M493_15790.
5. 2-Hydroxyhepta-2,4-dienedioate <=> 2-Oxohept-3-enedioate. 2-Oxohept-3-enedioate <=> 2-Hydroxyhepta-2,4-dienedioate (R04134, EC 5.3.3.-). Catalysed by 5-oxopent-3-ene-1,2,5-tricarboxylate decarboxylase / 2-hydroxyhepta-2,4-diene-1,7-dioate isomerase: M493_15785, M493_15790.

## Further reactions
L-Tyrosine <=> 3-(4-Hydroxyphenyl)pyruvate. L-Tyrosine + 2-Oxoglutarate <=> 3-(4-Hydroxyphenyl)pyruvate + L-Glutamate (R00734, EC 2.6.1.1, 2.6.1.9). Catalysed by aspartate aminotransferase: M493_11180; histidinol-phosphate aminotransferase: M493_11310.
L-Tyrosine => 3-(4-Hydroxyphenyl)pyruvate. L-Tyrosine + H2O + Oxygen <=> 3-(4-Hydroxyphenyl)pyruvate + Ammonia + Hydrogen peroxide (R00729, EC 1.4.3.2). Catalysed by L-amino-acid oxidase: M493_01785.
Tyramine => 4-Hydroxyphenylacetaldehyde. Tyramine + H2O + Oxygen <=> 4-Hydroxyphenylacetaldehyde + Ammonia + Hydrogen peroxide (R02382, EC 1.4.3.4). Catalysed by monoamine oxidase: M493_01785.
2,5-Dihydroxybenzoate => Maleylpyruvate. 2,5-Dihydroxybenzoate + Oxygen <=> Maleylpyruvate (R02656, EC 1.13.11.4). Catalysed by gentisate 1,2-dioxygenase: M493_07435.
4-Hydroxyphenylacetate => 3,4-Dihydroxyphenylacetate. 4-Hydroxyphenylacetate + Oxygen + NADH + H+ <=> 3,4-Dihydroxyphenylacetate + NAD+ + H2O (R02698, EC 1.14.14.9). Catalysed by 4-hydroxyphenylacetate 3-monooxygenase: M493_12230, M493_15810, M493_17955.
L-Tyrosine <=> 3-(4-Hydroxyphenyl)pyruvate. L-Tyrosine + H2O + NAD+ <=> 3-(4-Hydroxyphenyl)pyruvate + Ammonia + NADH + H+ (R09830, EC 1.4.1.20). Catalysed by phenylalanine dehydrogenase: M493_10405.
Dopamine => 3,4-Dihydroxyphenylacetaldehyde. Dopamine + H2O + Oxygen <=> 3,4-Dihydroxyphenylacetaldehyde + Ammonia + Hydrogen peroxide (R04300, EC 1.4.3.4). Catalysed by monoamine oxidase: M493_01785.
3-Methoxytyramine => 3-Methoxy-4-hydroxyphenylacetaldehyde. 3-Methoxytyramine + H2O + Oxygen <=> 3-Methoxy-4-hydroxyphenylacetaldehyde + Hydrogen peroxide + Ammonia (R04890, EC 1.4.3.4). Catalysed by monoamine oxidase: M493_01785.
L-Noradrenaline => 3,4-Dihydroxymandelaldehyde. L-Noradrenaline + H2O + Oxygen <=> 3,4-Dihydroxymandelaldehyde + Ammonia + Hydrogen peroxide (R02532, EC 1.4.3.4). Catalysed by monoamine oxidase: M493_01785.
L-Normetanephrine => 3-Methoxy-4-hydroxyphenylglycolaldehyde. L-Normetanephrine + H2O + Oxygen <=> 3-Methoxy-4-hydroxyphenylglycolaldehyde + Ammonia + Hydrogen peroxide (R04893, EC 1.4.3.4). Catalysed by monoamine oxidase: M493_01785.
L-Adrenaline => 3,4-Dihydroxymandelaldehyde. L-Adrenaline + H2O + Oxygen <=> 3,4-Dihydroxymandelaldehyde + Methylamine + Hydrogen peroxide (R02919, EC 1.4.3.4). Catalysed by monoamine oxidase: M493_01785.
L-Metanephrine => 3-Methoxy-4-hydroxyphenylglycolaldehyde. L-Metanephrine + H2O + Oxygen <=> 3-Methoxy-4-hydroxyphenylglycolaldehyde + Hydrogen peroxide + Methylamine (R04894, EC 1.4.3.4). Catalysed by monoamine oxidase: M493_01785.
3-Hydroxyphenylacetate => 3,4-Dihydroxyphenylacetate. 3-Hydroxyphenylacetate + Oxygen + NADH + H+ <=> 3,4-Dihydroxyphenylacetate + NAD+ + H2O (R03299, EC 1.14.14.9). Catalysed by 4-hydroxyphenylacetate 3-monooxygenase: M493_12230, M493_15810, M493_17955.
3,4-Dihydroxyphenylethyleneglycol <=> 3,4-Dihydroxymandelaldehyde. 3,4-Dihydroxyphenylethyleneglycol + NAD+ <=> 3,4-Dihydroxymandelaldehyde + NADH + H+ (R04880, EC 1.1.1.1). Catalysed by S-(hydroxymethyl)glutathione dehydrogenase / alcohol dehydrogenase: M493_04810, M493_14335.

## Other genes on the map
M493_07445: 2-hydroxyhepta-2,4-diene-1,7-dioate isomerase

Name of this pathway: Tyrosine metabolism - Geobacillus genomosp. 3
KEGG pathway gjf00350
Class: Metabolism > Amino acid metabolism
